Plant polysaccharide degradation in Kallipyga massiliensis ph2
Subsystem of AGORA2 Kallipyga massiliensis ph2, a genome-scale metabolic model of Kallipyga massiliensis ph2, version 2.01. It holds 3 reactions and 1 gene.
Reactions are grouped by the subsystem they have in other AGORA2 strains.

- Water + Melibiose -> D-Galactose + D-glucose in the cytoplasm. a-galactosidase (melibiose) (EC 3.2.1.22), encoded by g.206992.CDS.1029.
- Water + Stachyose <-> D-Galactose + Raffinose in the cytoplasm. a-galactosidase (stachyose) (EC 3.2.1.22), encoded by g.206992.CDS.1029.
- Water + Raffinose -> D-Galactose + Sucrose in the cytoplasm. Raffinose galactohydrolase (EC 3.2.1.22), encoded by g.206992.CDS.1029.